MapMan bin: Carbohydrate metabolism > mannose metabolism > aldose 6-phosphate reductase
Species: Avicennia marina
Database: MapMan bin assignment (PLAZA 5.0)
Identifier: 3.6.3
Parent bin: Carbohydrate metabolism > mannose metabolism

Genes assigned to this bin (1):
- MSTRG.20019
